Reactions with no subsystem in Lawsonia intracellularis PHE MN1 00
Subsystem of EMBL GEMs Lawsonia intracellularis PHE MN1 00, a genome-scale metabolic model of Lawsonia intracellularis PHE MN1 00. It holds 8 reactions and 6 genes.

reaction | equation | compartment | EC | gene rule | PMID
ASR2: Arsenate reductase (thioredoxin) | Arsenate + Reduced thioredoxin → Arsenite + H2O + Oxidized thioredoxin | cytosol | 1.20.4.4 | - | -
DAPNH4T: LL-diaminopimelate aminotransferase | LL-2,6-Diaminoheptanedioate + 2-Oxoglutarate → L-Glutamate + H+ + H2O + 2,3,4,5-Tetrahydrodipicolinate | cytosol | 2.6.1.83 | WP_011526519.1 | -
Growth: Biomass reaction | 0.000215957 10-Formyltetrahydrofolate + 0.497466 L-Alanine + 0.000215957 S-Adenosyl-L-methionine + 0.286451 L-Arginine + 0.233442 L-Asparagine + 0.233442 L-Aspartate + 52.4155 ATP + 0.00504062 Calcium + 0.00504062 Chloride + 0.000557809 CoA + 9.68419e-05 Co2+ + 0.129292 CTP + 0.000686609 Cu2+ + 0.0886878 L-Cysteine + 0.0253397 DATP + 0.0261638 DCTP + 0.0261638 DGTP + 0.0253397 DTTP + 0.000215957 FAD + 0.00650293 Fe2+ + 0.00756142 Fe3+ + 0.254849 L-Glutamine + 0.254849 L-Glutamate + 0.59329 Glycine + 0.208303 GTP + 47.0666 H2O + 0.0917461 L-Histidine + 0.281354 L-Isoleucine + 0.189029 Potassium + 0.436303 L-Leucine + 0.332324 L-Lysine + 0.148832 L-Methionine + 0.00840103 Magnesium + 0.000215957 5,10-Methylenetetrahydrofolate + 0.000669178 Mn2+ + 9.68419e-05 Menaquinol 8 + 0.00177318 NAD+ + 0.000432883 NADP+ + 0.179414 L-Phenylalanine + 0.214074 L-Proline + 0.000215957 Pyridoxal 5'-phosphate + 0.000215957 Riboflavin + 0.208977 L-Serine + 0.004201 Sulfate + 0.000215957 5,6,7,8-Tetrahydrofolate + 0.000215957 Thiamine diphosphate + 0.245675 L-Threonine + 0.0550478 L-Tryptophan + 0.133541 L-Tyrosine + 0.0968419 Undecaprenyl-diphospho-N-acetylmuramoyl-(N-acetylglucosamine)-L-ala-D-glu-meso-2,6-diaminopimeloyl-D-ala-D-ala + 0.139553 UTP + 0.409798 L-Valine + 0.000330231 Zinc → 52.2462 ADP + 52.2462 H+ + 52.242 Phosphate + 0.749462 Diphosphate | cytosol | - | - | -
ICH: IMP cyclohydrolase | 5-Formamido-1-(5-phospho-D-ribosyl)imidazole-4-carboxamide → H2O + IMP | cytosol | 3.5.4.10 | WP_011526661.1 | -
PGM_1: Phosphoglycerate mutase | 3-Phospho-D-glycerate ⇌ D-Glycerate 2-phosphate | cytosol | 5.4.2.12 | WP_011527098.1 | -
CPPPGOAN2_1: Oxygen Independent coproporphyrinogen-III oxidase | 2 S-Adenosyl-L-methionine + Coproporphyrinogen III + 2 NADPH + 2 Ferredoxin (oxidized form 4:2) → 2 CO2 + 2 5'-Deoxyadenosine + 2 H+ + 2 L-Methionine + 2 NADP+ + Protoporphyrinogen IX + 2 Ferredoxin (reduced form 4:2) | cytosol | - | WP_011526900.1 | -
FRNDPR2r_1: Ferredoxin : nadp reductase | H+ + NADH + 2 NADP+ + Ferredoxin (reduced form 4:2) → NAD+ + 2 NADPH + Ferredoxin (oxidized form 4:2) | cytosol | - | WP_011526410.1 | -
POR_2: Pyruvate synthase | CoA + Pyruvate + Ferredoxin (oxidized form 4:2) ⇌ Acetyl-CoA + CO2 + H+ + Ferredoxin (reduced form 4:2) | cytosol | - | WP_011526363.1 | -

Genes: WP_011526900.1, WP_011526519.1, WP_011526410.1, WP_011526661.1, WP_011527098.1, WP_011526363.1